Organism: Rattus norvegicus (translated from human by orthology)

Regulation collected from pathway and interaction resources:
Exoc4 activates [this gene product] [HINT, IntAct, Wang; PMID 21241894, 33961781]
E2f4 regulates transcription of [this gene product] [HTRIdb; PMID 17531812]
Binding partners, no direction known: A6HIT0 [HuRI, IntAct; PMID 25416956, 31515488, 32296183]; Exoc2 [HINT, HPRD, Lit-BM-17, Wang; PMID 14525976, 33961781, 24056301]; Exoc5 [SPIKE, Wang; PMID 16713569]; Hgs [HPRD, SPIKE; PMID 16189514, 16713569]; Krt18 [HPRD, SPIKE; PMID 16189514]; Krt18 [HPRD, SPIKE; PMID 16189514]; Krt20 [HPRD, SPIKE; PMID 16189514]; Krt36 [HuRI, IntAct; PMID 32296183]; Pcm1 [HPRD, SPIKE; PMID 16189514]; Rala [HINT, HPRD; PMID 11406615, 14525976]; Ralb [HINT, Lit-BM-17; PMID 14525976, 33961781, 21241894, 24056301, 27173435]; Ushbp1 [HPRD, HuRI, InnateDB, IntAct, SPIKE; PMID 16189514, 32296183, 16713569]; Washc1 [HINT, HuRI, Lit-BM-17; PMID 24344185]

Target: Exoc8
Identifier: O54924
Protein name: Exocyst complex component 8